A KEGG organism pathway
Organism: Costertonia aggregata (Prokaryotes > Bacteria > Bacteroidota > Costertonia)
Derived from the reference map by orthology, which does not show that the pathway is active here.

Reaction sequence 1 (genes listed for only part of it):
(1) Palmitoyl-CoA => trans-Hexadec-2-enoyl-CoA. Palmitoyl-CoA + FAD <=> trans-Hexadec-2-enoyl-CoA + FADH2 (R01279, EC 1.3.3.6). Catalysed by acyl-CoA oxidase: HYG79_04070.
(2) trans-Hexadec-2-enoyl-CoA <=> (S)-3-Hydroxyhexadecanoyl-CoA. Reaction R04738. No gene is listed for this step.
(3) (S)-3-Hydroxyhexadecanoyl-CoA <=> 3-Oxopalmitoyl-CoA. (S)-3-Hydroxyhexadecanoyl-CoA + NAD+ <=> 3-Oxopalmitoyl-CoA + NADH + H+ (R04737, EC 1.1.1.35). Catalysed by 3-hydroxyacyl-CoA dehydrogenase: HYG79_00850.
(4) 3-Oxopalmitoyl-CoA <=> Tetradecanoyl-CoA + Acetyl-CoA. Tetradecanoyl-CoA + Acetyl-CoA <=> CoA + 3-Oxopalmitoyl-CoA (R03991, EC 2.3.1.16). Catalysed by acetyl-CoA acyltransferase: HYG79_00855.
(5) Tetradecanoyl-CoA => trans-Tetradec-2-enoyl-CoA. Tetradecanoyl-CoA + FAD <=> trans-Tetradec-2-enoyl-CoA + FADH2 (R03990, EC 1.3.3.6). Catalysed by acyl-CoA oxidase: HYG79_04070.
(6) trans-Tetradec-2-enoyl-CoA <=> (S)-3-Hydroxytetradecanoyl-CoA. Reaction R04740. No gene is listed for this step.
(7) (S)-3-Hydroxytetradecanoyl-CoA <=> 3-Oxotetradecanoyl-CoA. (S)-3-Hydroxytetradecanoyl-CoA + NAD+ <=> 3-Oxotetradecanoyl-CoA + NADH (R04739, EC 1.1.1.35). Catalysed by 3-hydroxyacyl-CoA dehydrogenase: HYG79_00850.
(8) 3-Oxotetradecanoyl-CoA <=> Lauroyl-CoA + Acetyl-CoA. Lauroyl-CoA + Acetyl-CoA <=> CoA + 3-Oxotetradecanoyl-CoA (R03858, EC 2.3.1.16). Catalysed by acetyl-CoA acyltransferase: HYG79_00855.
(9) Lauroyl-CoA => 2-trans-Dodecenoyl-CoA. Lauroyl-CoA + FAD <=> 2-trans-Dodecenoyl-CoA + FADH2 (R03857, EC 1.3.3.6). Catalysed by acyl-CoA oxidase: HYG79_04070.
(10) 2-trans-Dodecenoyl-CoA <=> (S)-3-Hydroxydodecanoyl-CoA. Reaction R04170. No gene is listed for this step.
(11) (S)-3-Hydroxydodecanoyl-CoA <=> 3-Oxododecanoyl-CoA. (S)-3-Hydroxydodecanoyl-CoA + NAD+ <=> 3-Oxododecanoyl-CoA + NADH + H+ (R04741, EC 1.1.1.35). Catalysed by 3-hydroxyacyl-CoA dehydrogenase: HYG79_00850.
(12) 3-Oxododecanoyl-CoA <=> Decanoyl-CoA + Acetyl-CoA. Decanoyl-CoA + Acetyl-CoA <=> CoA + 3-Oxododecanoyl-CoA (R04742, EC 2.3.1.16). Catalysed by acetyl-CoA acyltransferase: HYG79_00855.
(13) Decanoyl-CoA => trans-Dec-2-enoyl-CoA. Decanoyl-CoA + FAD <=> trans-Dec-2-enoyl-CoA + FADH2 (R04754, EC 1.3.3.6). Catalysed by acyl-CoA oxidase: HYG79_04070.
(14) trans-Dec-2-enoyl-CoA <=> (S)-Hydroxydecanoyl-CoA. Reaction R04744. No gene is listed for this step.
(15) (S)-Hydroxydecanoyl-CoA <=> 3-Oxodecanoyl-CoA. (S)-Hydroxydecanoyl-CoA + NAD+ <=> 3-Oxodecanoyl-CoA + NADH + H+ (R04743, EC 1.1.1.35). Catalysed by 3-hydroxyacyl-CoA dehydrogenase: HYG79_00850.
(16) 3-Oxodecanoyl-CoA <=> Octanoyl-CoA + Acetyl-CoA. Octanoyl-CoA + Acetyl-CoA <=> CoA + 3-Oxodecanoyl-CoA (R03778, EC 2.3.1.16). Catalysed by acetyl-CoA acyltransferase: HYG79_00855.
(17) Octanoyl-CoA => trans-Oct-2-enoyl-CoA. Octanoyl-CoA + FAD <=> trans-Oct-2-enoyl-CoA + FADH2 (R03777, EC 1.3.3.6). Catalysed by acyl-CoA oxidase: HYG79_04070.
(18) trans-Oct-2-enoyl-CoA <=> (S)-3-Hydroxyoctanoyl-CoA. Reaction R04746. No gene is listed for this step.
(19) (S)-3-Hydroxyoctanoyl-CoA <=> 3-Oxooctanoyl-CoA. (S)-3-Hydroxyoctanoyl-CoA + NAD+ <=> 3-Oxooctanoyl-CoA + NADH + H+ (R04745, EC 1.1.1.35). Catalysed by 3-hydroxyacyl-CoA dehydrogenase: HYG79_00850.
(20) 3-Oxooctanoyl-CoA <=> Hexanoyl-CoA + Acetyl-CoA. Hexanoyl-CoA + Acetyl-CoA <=> CoA + 3-Oxooctanoyl-CoA (R04747, EC 2.3.1.16). Catalysed by acetyl-CoA acyltransferase: HYG79_00855.
(21) Hexanoyl-CoA => trans-Hex-2-enoyl-CoA. Hexanoyl-CoA + FAD <=> trans-Hex-2-enoyl-CoA + FADH2 (R04751, EC 1.3.3.6). Catalysed by acyl-CoA oxidase: HYG79_04070.
(22) trans-Hex-2-enoyl-CoA <=> (S)-Hydroxyhexanoyl-CoA. Reaction R04749. No gene is listed for this step.
(23) (S)-Hydroxyhexanoyl-CoA <=> 3-Oxohexanoyl-CoA. (S)-Hydroxyhexanoyl-CoA + NAD+ <=> 3-Oxohexanoyl-CoA + NADH + H+ (R04748, EC 1.1.1.35). Catalysed by 3-hydroxyacyl-CoA dehydrogenase: HYG79_00850.
(24) 3-Oxohexanoyl-CoA <=> Butanoyl-CoA + Acetyl-CoA. Acetyl-CoA + Butanoyl-CoA <=> CoA + 3-Oxohexanoyl-CoA (R01177, EC 2.3.1.16, 2.3.1.9). Catalysed by acetyl-CoA C-acetyltransferase: HYG79_15240; acetyl-CoA acyltransferase: HYG79_00855.
(25) Butanoyl-CoA => Crotonoyl-CoA. Butanoyl-CoA + FAD <=> FADH2 + Crotonoyl-CoA (R01175, EC 1.3.3.6). Catalysed by acyl-CoA oxidase: HYG79_04070.
(26) Crotonoyl-CoA <=> (S)-3-Hydroxybutanoyl-CoA. Reaction R03026. No gene is listed for this step.
(27) (S)-3-Hydroxybutanoyl-CoA <=> Acetoacetyl-CoA. (S)-3-Hydroxybutanoyl-CoA + NAD+ <=> Acetoacetyl-CoA + NADH + H+ (R01975, EC 1.1.1.35). Catalysed by 3-hydroxyacyl-CoA dehydrogenase: HYG79_00850.
(28) Acetoacetyl-CoA <=> Acetyl-CoA. 2 Acetyl-CoA <=> CoA + Acetoacetyl-CoA (R00238, EC 2.3.1.16, 2.3.1.9). Catalysed by acetyl-CoA C-acetyltransferase: HYG79_15240; acetyl-CoA acyltransferase: HYG79_00855.

Further reactions:
  Hexadecanoic acid <=> Palmitoyl-CoA. ATP + Hexadecanoic acid + CoA <=> AMP + Palmitoyl-CoA + Diphosphate (R01280, EC 6.2.1.3). Catalysed by long-chain-fatty-acid---CoA ligase: HYG79_00840.
  Glutaryl-CoA => Crotonoyl-CoA. Glutaryl-CoA + FAD <=> FADH2 + Crotonoyl-CoA + CO2 (R02487, EC 1.3.8.6). Catalysed by glutaryl-CoA dehydrogenase: HYG79_05165.
  Aldehyde <=> Fatty acid. Aldehyde + NAD+ + H2O <=> Fatty acid + NADH + H+ (R00631, EC 1.2.1.3). Catalysed by aldehyde dehydrogenase (NAD+): HYG79_12415.

The pathway described above: Fatty acid degradation - Costertonia aggregata
KEGG pathway cagg00071
Class: Metabolism > Lipid metabolism

Modules complete in this genome:
  beta-Oxidation, acyl-CoA synthesis (M00086)
